Mitsuaria_sp__H24L5A_SEED_model (LuisSoares/MMinte): Vitamin B6 metabolism
Organism: Mitsuaria sp. H24L5A
6 reactions and 4 genes.
The model file names no subsystems; reactions are grouped by the subsystem or pathway that their identifiers have in BiGG, VMH, KEGG or MetaCyc, so a group may be only a fragment of its pathway.

1. NAD-dependent threonine 4-phosphate dehydrogenase (rxn03951_c0), EC 1.1.1.262
   NAD + 4-(Phosphonooxy)-threonine ⇌ NADH + H+ + 2-Amino-3-oxo-4-phosphonooxybutyrate  (cytosol_0)
   Genes: fig|557855.3.peg.758 or fig|557855.3.peg.758

2. rxn05116 (rxn05116_c0)
   H+ + 2-Amino-3-oxo-4-phosphonooxybutyrate → CO2 + 3-Amino-2-oxopropyl phosphate  (cytosol_0)
   Genes: fig|557855.3.peg.758

3. pyridoxine 5'-phosphate synthase (rxn04070_c0), EC 2.6.99.2
   1-deoxy-D-xylulose5-phosphate + 3-Amino-2-oxopropyl phosphate → 2 H2O + Phosphate + H+ + Pyridoxine phosphate  (cytosol_0)
   Genes: fig|557855.3.peg.3072

4. O-Phospho-4-hydroxy-L-threonine phospho-lyase (adding water) (rxn03446_c0), EC 4.2.3.1
   H2O + 4-(Phosphonooxy)-threonine → Phosphate + 4-Hydroxy-L-threonine  (cytosol_0)
   Genes: fig|557855.3.peg.3749

5. O-Phospho-4-hydroxy-L-threonine:2-oxoglutarate aminotransferase (rxn03445_c0), EC 2.6.1.52
   2-Oxoglutarate + 4-(Phosphonooxy)-threonine ⇌ L-Glutamate + 2-Oxo-3-hydroxy-4-phosphobutanoate  (cytosol_0)
   Genes: fig|557855.3.peg.2683

6. Pyridoxal 5 phosphate synthase (rxn05144_c0)
   L-Glutamine + Glyceraldehyde3-phosphate + D-Ribulose5-phosphate → H+ + 3 H2O + Pyridoxal phosphate + L-Glutamate + Phosphate  (cytosol_0)
   Genes: unknown gene

Genes: fig|557855.3.peg.3072, fig|557855.3.peg.758, fig|557855.3.peg.3749, fig|557855.3.peg.2683